Pathway: Pinene, camphor and geraniol degradation - Adhaeretor mobilis
KEGG pathway amob00907
Organism: Adhaeretor mobilis (Prokaryotes > Bacteria > Planctomycetota > Adhaeretor)
Derived from the reference map by orthology, which does not show that the pathway is active here.
Class: Metabolism > Metabolism of terpenoids and polyketides

[Reactions]
- 7-Methyl-3-oxo-6-octenoyl-CoA => 5-Methylhex-4-enoyl-CoA. 7-Methyl-3-oxo-6-octenoyl-CoA + CoA <=> 5-Methylhex-4-enoyl-CoA + Acetyl-CoA (R08091, EC 2.3.1.16). Catalysed by acetyl-CoA acyltransferase: fadA (HG15A2_00360).
- (2E)-5-Methylhexa-2,4-dienoyl-CoA => 3-Hydroxy-5-methylhex-4-enoyl-CoA. (2E)-5-Methylhexa-2,4-dienoyl-CoA + H2O <=> 3-Hydroxy-5-methylhex-4-enoyl-CoA (R08093, EC 4.2.1.17). Catalysed by 3-hydroxyacyl-CoA dehydrogenase / enoyl-CoA hydratase / 3-hydroxybutyryl-CoA epimerase / enoyl-CoA isomerase: fadB (HG15A2_00370).
- 3-Hydroxy-5-methylhex-4-enoyl-CoA => 5-Methyl-3-oxo-4-hexenoyl-CoA. 3-Hydroxy-5-methylhex-4-enoyl-CoA + NAD+ <=> 5-Methyl-3-oxo-4-hexenoyl-CoA + NADH + H+ (R08094, EC 1.1.1.35). Catalysed by 3-hydroxyacyl-CoA dehydrogenase / enoyl-CoA hydratase / 3-hydroxybutyryl-CoA epimerase / enoyl-CoA isomerase: fadB.
- 5-Methyl-3-oxo-4-hexenoyl-CoA => 3-Methylcrotonyl-CoA. 5-Methyl-3-oxo-4-hexenoyl-CoA + CoA <=> 3-Methylcrotonyl-CoA + Acetyl-CoA (R08095, EC 2.3.1.16). Catalysed by acetyl-CoA acyltransferase: fadA.
- cis-2-Methyl-5-isopropylhexa-2,5-dienoyl-CoA => 3-Hydroxy-2,6-dimethyl-5-methylene-heptanoyl-CoA. cis-2-Methyl-5-isopropylhexa-2,5-dienoyl-CoA + H2O <=> 3-Hydroxy-2,6-dimethyl-5-methylene-heptanoyl-CoA (R06411, EC 4.2.1.17). Catalysed by 3-hydroxyacyl-CoA dehydrogenase / enoyl-CoA hydratase / 3-hydroxybutyryl-CoA epimerase / enoyl-CoA isomerase: fadB.
- trans-2-Methyl-5-isopropylhexa-2,5-dienoyl-CoA => 3-Hydroxy-2,6-dimethyl-5-methylene-heptanoyl-CoA. trans-2-Methyl-5-isopropylhexa-2,5-dienoyl-CoA + H2O <=> 3-Hydroxy-2,6-dimethyl-5-methylene-heptanoyl-CoA (R06412, EC 4.2.1.17). Catalysed by 3-hydroxyacyl-CoA dehydrogenase / enoyl-CoA hydratase / 3-hydroxybutyryl-CoA epimerase / enoyl-CoA isomerase: fadB.

[Compounds on the reference map, across all species]
Acetyl-CoA; 2-Methylpropanoyl-CoA; (+)-Camphor; (-)-Camphor; 3-(4-Methylpent-3-en-1-yl)pent-2-enedioyl-CoA; Geranial; Geraniol; Geranoyl-CoA; alpha-Pinene-oxide; 5-Oxo-1,2-campholide; (+)-Bornane-2,5-dione; 3-Methylcrotonyl-CoA; (+)-exo-5-Hydroxycamphor; (Z)-2-Methyl-5-isopropylhexa-2,5-dienal; 3-Hydroxy-3-(4-methylpent-3-en-1-yl)glutaryl-CoA; [(1R)-2,2,3-Trimethyl-5-oxocyclopent-3-enyl]acetyl-CoA; cis-Citral; (R)-(+)-Citronellal; beta-Citronellol; Nerol; alpha-Pinene; Pinocarvone; (S)-(-)-Citronellal; (-)-Citronellol; Myrtenol; Myrtenal; Myrtenic acid; Pinocarveol; trans-2-Methyl-5-isopropylhexa-2,5-dienal; trans-2-Methyl-5-isopropylhexa-2,5-dienoic acid; cis-2-Methyl-5-isopropylhexa-2,5-dienoic acid; trans-2-Methyl-5-isopropylhexa-2,5-dienoyl-CoA; cis-2-Methyl-5-isopropylhexa-2,5-dienoyl-CoA; 3-Hydroxy-2,6-dimethyl-5-methylene-heptanoyl-CoA; 2,6-Dimethyl-5-methylene-3-oxo-heptanoyl-CoA; 3-Isopropylbut-3-enoyl-CoA; 3-Isopropyl-3-butenoic acid; Geranic acid; Citronellate; Citronellyl-CoA; trans-Geranyl-CoA; 7-Methyl-3-oxo-6-octenoyl-CoA; (2E)-5-Methylhexa-2,4-dienoyl-CoA; 3-Hydroxy-5-methylhex-4-enoyl-CoA; 5-Methylhex-4-enoyl-CoA; 5-Methyl-3-oxo-4-hexenoyl-CoA; [(1R)-2,2,3-Trimethyl-5-oxocyclopent-3-enyl]acetate; Bornane-2,6-dione; [(2R)-3,3,4-Trimethyl-6-oxo-3,6-dihydro-1H-pyran-2-yl]acetyl-CoA; (+)-6-exo-Hydroxycamphor; (+)-6-endo-Hydroxycamphor; [(1S)-4-Hydroxy-2,2,3-trimethylcyclopent-3-enyl]acetate; (-)-Bornane-2,5-dione; (-)-5-Oxo-1,2-campholide; (-)-3-exo-Hydroxycamphor

[Related pathways]
- Valine, leucine and isoleucine degradation
